Streptomycin biosynthesis - Olivibacter sp. LS-1
KEGG pathway oli00521
Organism: Olivibacter sp. LS-1 (Prokaryotes > Bacteria > Bacteroidota > Olivibacter)
Genes are placed on KEGG's reference pathway by orthology. The organism may not use every step.
Class: Metabolism > Biosynthesis of other secondary metabolites

[dTDP-L-Rha biosynthesis, Glc-1P => dTDP-L-Rha (module M00793, complete in this genome)]
1) D-Glucose 1-phosphate => dTDP-glucose. dTTP + D-Glucose 1-phosphate <=> Diphosphate + dTDP-glucose (R02328, EC 2.7.7.24). Catalysed by glucose-1-phosphate thymidylyltransferase: rfbA (FKG96_05705).
2) dTDP-glucose => dTDP-4-oxo-6-deoxy-D-glucose. dTDP-glucose <=> dTDP-4-oxo-6-deoxy-D-glucose + H2O (R06513, EC 4.2.1.46). Catalysed by dTDP-glucose 4,6-dehydratase: FKG96_02195, rfbB (FKG96_02205), FKG96_07040.
3) dTDP-4-oxo-6-deoxy-D-glucose <=> dTDP-4-dehydro-beta-L-rhamnose (R06514, EC 5.1.3.13). Catalysed by dTDP-4-dehydrorhamnose 3,5-epimerase: rfbC (FKG96_04775).
4) dTDP-4-dehydro-beta-L-rhamnose => dTDP-L-rhamnose. dTDP-L-rhamnose + NADP+ <=> dTDP-4-dehydro-beta-L-rhamnose + NADPH + H+ (R02777, EC 1.1.1.133). Catalysed by dTDP-4-dehydrorhamnose reductase: rfbD (FKG96_07270), FKG96_08480.

[Further reactions]
- D-Glucose 1-phosphate <=> D-Glucose 6-phosphate (R08639, EC 5.4.2.2). Catalysed by phosphoglucomutase: FKG96_06960.
- D-Glucose 6-phosphate <=> 1D-myo-Inositol 3-phosphate (R07324, EC 5.5.1.4). Catalysed by myo-inositol-1-phosphate synthase: FKG96_23095.
- 1D-myo-Inositol 3-phosphate => myo-Inositol. 1D-myo-Inositol 3-phosphate + H2O <=> myo-Inositol + Orthophosphate (R01187, EC 3.1.3.25). Catalysed by myo-inositol-1(or 4)-monophosphatase: FKG96_15350.
- D-Glucose => D-Glucose 6-phosphate. ATP + D-Glucose <=> ADP + D-Glucose 6-phosphate (R00299, EC 2.7.1.2). Catalysed by glucokinase: glk (FKG96_23150); glucokinase: FKG96_06475.

[Modules complete in this genome]
- dTDP-L-Rha biosynthesis, Glc-1P => dTDP-L-Rha (M00793)
